A KEGG organism pathway
Organism: Leptotrichia buccalis (Prokaryotes > Bacteria > Fusobacteriota > Leptotrichia)
Genes are placed on KEGG's reference pathway by orthology. The organism may not use every step.

[Interactions and regulation (reference wiring, genes placed by orthology)]
Lebu_1568 [MMAB] activates Cob(II)alamin by binding.

[Genes]
Lebu_1568: ATP/cobalamin adenosyltransferase [K00798; EC 2.5.1.17]
Lebu_1463: methionine synthase [K00548; EC 2.1.1.13]

This pathway is Cobalamin transport and metabolism - Leptotrichia buccalis.
KEGG pathway lba04980
Class: Organismal Systems > Digestive system
